Metabolic network bigg_iLJ478 of Thermotoga maritima (strain ATCC 43589 / DSM 3109 / JCM 10099 / NBRC 100826 / MSB8): one group of reactions.

- H(+) (translocated) <=> H(+) [extracellular region]
- H(+) (translocated) <=> H(+) [cytoplasm]
- Beta-glucuronidase (tryptophanyl) (GLCAASE3): Tryptophanyl-beta-D-glucuronide + H2O => D-glucuronate + L-tryptophan [cytoplasm]. Genes: TM_1062
- Hydrolysis of glucomannan (GLCMAN4): Glucomannan (n=4 repeat units, glc beta-1,4 man) + 3 H2O => 3 D-mannose + D-glucose [cytoplasm]. Genes: TM_1624 and TM_1751 and TM_1752
- Hydrolysis of glucomannan (GLCMAN6): Glucomannan (n=6 repeat units, glc beta-1,4 man) + 5 H2O => 4 D-mannose + 2 D-glucose [cytoplasm]. Genes: TM_1624 and TM_1751 and TM_1752
- Hydrolysis of glucomannan (extracellular) (GLCMAN600a_e): Glucomannan (n=600 repeat units, glc beta-1,4 man) + 149 H2O => 150 Glucomannan (n=4 repeat units, glc beta-1,4 man) [extracellular region]. Genes: TM_0305 and TM_1227
- Hydrolysis of glucomannan (extracellular) (GLCMAN600b_e): Glucomannan (n=600 repeat units, glc beta-1,4 man) + 99 H2O => 100 Glucomannan (n=6 repeat units, glc beta-1,4 man) [extracellular region]. Genes: TM_0305 and TM_1227
- Hydrolysis of glucomannan (extracellular) (GLCMAN600c_e): Glucomannan (n=600 repeat units, glc beta-1,4 man) + 124 H2O => 75 Glucomannan (n=4 repeat units, glc beta-1,4 man) + 50 Glucomannan (n=6 repeat units, glc beta-1,4 man) [extracellular region]. Genes: TM_0305 and TM_1227
- Alpha-glucuronidase, de-branching xylan (GLCURS1): D-glucuronate + Xylotetraose <=> Xylan (4 backbone units, 1 glcur side chain) + H2O [cytoplasm]. Genes: TM_0055 or TM_0434
- Glucuronosyltransferase (tryptophanyl) (GLCURT): UDP + Tryptophanyl-beta-D-glucuronide <=> UDP-alpha-D-glucuronate + L-tryptophan [cytoplasm]
- Glucan hydrolysis by beta-1,4- and beta-1,3 glucosidase (GLS): Beta-1,3/1,4-glucan (Barley, n=4, Glc beta1->3,4 Glc) + 3 H2O => 4 D-glucose [cytoplasm]. Genes: TM_1524 or TM_0024 or TM_0025 or TM_0076
- Glucan hydrolysis by beta-1,4- and beta-1,3 glucosidase (GLS2): Beta-1,3/1,4-glucan (Barley, n=6, Glc beta1->3,4 Glc) + 5 H2O => 6 D-glucose [cytoplasm]. Genes: TM_1524 or TM_0024 or TM_0025 or TM_0076
- Glucan hydrolysis by beta-1,4- and beta-1,3 glucosidase (GLS2e): Beta-1,3/1,4-glucan (Barley, n=1500, Glc beta1->3,4 Glc) + 249 H2O => 250 Beta-1,3/1,4-glucan (Barley, n=6, Glc beta1->3,4 Glc) [extracellular region]. Genes: TM_1525 or TM_0305
- Glucan hydrolysis by beta-1,4- and beta-1,3 glucosidase (GLS3e): Beta-1,3/1,4-glucan (Barley, n=1500, Glc beta1->3,4 Glc) + 309 H2O => 180 Beta-1,3/1,4-glucan (Barley, n=4, Glc beta1->3,4 Glc) + 130 Beta-1,3/1,4-glucan (Barley, n=6, Glc beta1->3,4 Glc) [extracellular region]. Genes: TM_1525 or TM_0305
- Glucan hydrolysis by beta-1,4- and beta-1,3 glucosidase (GLSe): Beta-1,3/1,4-glucan (Barley, n=1500, Glc beta1->3,4 Glc) + 374 H2O => 375 Beta-1,3/1,4-glucan (Barley, n=4, Glc beta1->3,4 Glc) [extracellular region]. Genes: TM_1525 or TM_0305
- Glycogen hydrolysis by samylases (GLYCOe): Glycogen (n=1500 repeat units) (glc alpha 1,4/6 glc) + 1124 H2O => 750 D-glucose + 375 D-maltose [extracellular region]. Genes: TM_1840
- Ferredoxin NADH linked hydrogenase (HYDFDN): NADH + Ferredoxin (reduced form 4:2) => 2 H2 + NAD(+) + Ferredoxin (oxidized form 4:2) [cytoplasm]. Genes: TM_1426 and TM_1425 and TM_1424
- Myo-inositol 1-phosphatase (IMP): Phospho-di-myo-inositol 1,1' phosphate + H2O => Di-myo-inositol 1,1' phosphate + phosphate [cytoplasm]. Genes: TM_1415
- CTP:Inositol-1-phosphate cytidylyltransferase (IMPCT2): CTP + L-myo-Inositol 1-phosphate => diphosphate + CDP-1L-myo-inositol [cytoplasm]. Genes: TM_1418
- 3-hydroxy-palmetoyl-ACP synthesis (KAS_HP): NADPH + myristoyl-[acyl-carrier protein] + carboxyacetyl-[acyl-carrier protein] => NADP(+) + acyl carrier protein + CO2 + R-3-hydroxypalmitoyl-[acyl-carrier protein] [cytoplasm]. Genes: (TM_1724 and TM_0801 and TM_0798 and TM_0800 and TM_0802) or (TM_0801 and TM_0798 and TM_0800 and TM_0802 and TM_1169)
- 3-hydroxy-octadecanoyl-ACP synthesis (KAS_HP2): NADPH + palmitoyl-[acyl-carrier protein] + carboxyacetyl-[acyl-carrier protein] => NADP(+) + acyl carrier protein + CO2 + (R)-3-Hydroxyoctadecanoyl-[acyl-carrier protein] [cytoplasm]. Genes: (TM_1724 and TM_0801 and TM_0798 and TM_0800 and TM_0802) or (TM_0801 and TM_0798 and TM_0800 and TM_0802 and TM_1169)
- Laminaribiase (LMN2): Laminaribiose + H2O => 2 D-glucose [cytoplasm]. Genes: TM_0025 or TM_0076
- Laminarinase (extracellular) (LMNe): Laminarin (n=30 repeat units, beta -1,3 glc) + 14 H2O => 15 Laminaribiose [extracellular region]. Genes: TM_0024
- Mannase (MANA1): Mannobiose (beta-1,4) + H2O => 2 D-mannose [cytoplasm]. Genes: TM_1624
- Mannase (MANA2): Mannotriose (beta-1,4) + H2O => D-mannose + Mannobiose (beta-1,4) [cytoplasm]. Genes: TM_1624
- Mannase (MANA3): beta-D-Man-(1->4)-beta-D-Man-(1->4)-beta-D-Man-(1->4)-D-Man + H2O => D-mannose + Mannotriose (beta-1,4) [cytoplasm]. Genes: TM_1624
- Myo-Inositol-1-phosphate synthase (MI1PS2): D-glucose 6-phosphate => L-myo-Inositol 1-phosphate [cytoplasm]. Genes: TM_1419
- 2-ketoglutarate ferredoxin oxidoreductase (OOR2r): CoA + 2-oxoglutarate + Ferredoxin (oxidized form 4:2) => succinyl-CoA + CO2 + Ferredoxin (reduced form 4:2) [cytoplasm]. Genes: (TM_0405 and TM_0406) or (TM_1164 and TM_1165)
- Phospho-di-inositol-1-phosphate synthase (PDIPS): L-myo-Inositol 1-phosphate + CDP-1L-myo-inositol => CMP + Phospho-di-myo-inositol 1,1' phosphate [cytoplasm]. Genes: TM_1418
- Pyridoxal-5-phosphate synthase (PLPS): alpha-D-ribofuranose 5-phosphate + glyceraldehyde 3-phosphate + L-glutamine => pyridoxal 5'-phosphate + 5 H(+) + L-glutamate + phosphate + 3 H2O [cytoplasm]. Genes: TM_0473 and TM_0472
- Pyruvate synthase (POR): acetyl-CoA + CO2 + Ferredoxin (reduced form 4:2) <=> CoA + Ferredoxin (oxidized form 4:2) + pyruvate [cytoplasm]. Genes: TM_0017 and TM_0018 and TM_0015 and TM_0016
- Peptidoglycan subunit synthesis (PPTGS_TM): Undecaprenyl-diphospho-N-acetylmuramoyl-(N-acetylglucosamine)-L-alanyl-gamma-D-glutamyl-L-lysyl-D-alanyl-D-alanine => undecaprenyl diphosphate + Peptidoglycan subunit of Thermotoga maritima [cytoplasm]
- Pullulane hydrolysis by alpha-1,6 pullulanase and ? (PULLe): Pullulan (n=1200 repeat units, alpha-1,4 and alph-1,6 bounds) + 399 H2O => 400 alpha-maltotriose [extracellular region]. Genes: TM_1845
- Thiazole phosphate synthesis (THZPSN): ATP + L-tyrosine + 1-deoxy-D-xylulose 5-phosphate + L-cysteine => 4-hydroxybenzyl alcohol + L-alanine + diphosphate + AMP + CO2 + H(+) + 4-methyl-5-(2-phosphooxyethyl)-thiazole + H2O [cytoplasm]. Genes: TM_1267
- Xylanase (endo-acting) (extracellular) (XYL2e): Xylan (12 backbone units, 3 glcur side chain) + H2O => Xylan (4 backbone units, 1 glcur side chain) + Xylan (8 backbone units, 2 glcur side chain) [extracellular region]. Genes: TM_0070 or TM_0061
- Exo-xylosidase (XYLOS1): 4 D-xylose <=> Xylotetraose + 3 H2O [cytoplasm]. Genes: TM_0025 or TM_0076
- Exo-xylosidase (XYLOS2): Xylotriose + 2 H2O <=> 3 D-xylose [cytoplasm]. Genes: TM_0025 or TM_0076
- Xylanase (endo-acting) (extracellular) (XYLe): Xylan (8 backbone units, 2 glcur side chain) + H2O => 2 Xylan (4 backbone units, 1 glcur side chain) [extracellular region]. Genes: TM_0070 or TM_0061
- 4 amino 5 hydroxymethyl 2 methylpyrimidine synthetase (AHMMPS): 5-amino-1-(5-phospho-beta-D-ribosyl)imidazole => 4-amino-5-hydroxymethyl-2-methylpyrimidine + glycolaldehyde + phosphate [cytoplasm]. Genes: TM_0788
- Succinate dehydrogenase cytochrome b (SUCD3): FADH2 + Ubiquinone <=> FAD + Ubiquinol [cytoplasm]. Genes: TM_0427 or TM_0428
- Thermotoga maritima glycolipid 1 formation (TM_GL1): 2 UDP-alpha-D-glucose + 2 palmitoyl-[acyl-carrier protein] + glycerol + Decanoyl-ACP (n-C10:0ACP) => 2 UDP + 3 acyl carrier protein + Thermotoga maritima glycolipid 1 [cytoplasm]
- Thermotoga maritima glycolipid 2 formation (TM_GL2): 2 UDP-alpha-D-glucose + 2 palmitoyl-[acyl-carrier protein] + glycerol => 2 UDP + 2 acyl carrier protein + Thermotoga maritima glycolipid 2 [cytoplasm]
- Undecaprenyl-diphosphatase (UDCPDP): undecaprenyl diphosphate + H2O => 3 H(+) + Undecaprenyl phosphate + phosphate [cytoplasm]
- Exo-xylosidase (XYLOS3): 2 D-xylose <=> Xylobiose + H2O [cytoplasm]. Genes: TM_0025 or TM_0076
- L-glutamate 5-semialdehyde dehydratase (spontaneous) (G5SADs): L-glutamate 5-semialdehyde <=> (S)-1-pyrroline-5-carboxylate + H(+) + H2O [cytoplasm]. Genes: S_0001
- 2C-methyl-D-erythritol 2,4 cyclodiphosphate dehydratase (MECDPDH2): 2-C-methyl-D-erythritol 2,4-cyclic diphosphate + NADH + H(+) => NAD(+) + 1-hydroxy-2-methyl-2-(E)-butenyl 4-diphosphate + H2O [cytoplasm]. Genes: TM_0891
- L-allo-Threonine Aldolase (THRA2): L-allo-threonine <=> glycine + acetaldehyde [cytoplasm]. Genes: TM_1744
- Maltodextrin glucosidase (maltotetraose) (MLTG2): alpha-maltotetraose + H2O => D-glucose + alpha-maltotriose [cytoplasm]. Genes: TM_1835
- Amylose hydrolysis by alpha-1,4-amylase (AMYLe): Amylose (n=300 repeat units, alpha-1,4-glc) + 199 H2O => 100 D-glucose + 100 D-maltose [extracellular region]. Genes: TM_1840
- Starch hydrolysis by alpha-1,4-amylase and alpha-1,6 pullulanase (AMYe): Starch n=1200 repeat units (300 repeat units amylose, 900 repeat units amylopectin, corresponds to potatoe starch) + 499 H2O => 100 D-glucose + 100 D-maltose + 300 alpha-maltotriose [extracellular region]. Genes: TM_1845 and TM_1840
- Fatty acid biosynthesis (n-C10:0) (C100SN): 8 NADPH + acetoacetyl-[acp] + 3 carboxyacetyl-[acyl-carrier protein] => 8 NADP(+) + 3 acyl carrier protein + 3 CO2 + Decanoyl-ACP (n-C10:0ACP) + 4 H2O [cytoplasm]. Genes: (TM_1724 and TM_0801 and TM_0798 and TM_0800 and TM_0802) or (TM_0801 and TM_0798 and TM_0800 and TM_0802 and TM_1169)
- Celluase (CELASE1): Cellulose (n=4 repeating units) + H2O => 2 D-cellobiose [cytoplasm]. Genes: TM_1524
- Celluase (CELASE2): Cellulose (n=6 repeating units) + 2 H2O => 3 D-cellobiose [cytoplasm]. Genes: TM_1524
- Creatinine synthase (CRTNsyn): N-phosphocreatine => creatinine + phosphate [cytoplasm]. Genes: S_0001
- Endoglucanase (beta-1,4 glc) (extracellular) (EGLUCe): Celluose (n=500 repeating units, beta-1,4 glc) + 124 H2O => 125 Cellulose (n=4 repeating units) [extracellular region]. Genes: TM_1525 or TM_0305
- Fatty acid biosynthesis (n-C12:0) (FASC120ACP): 2 NADPH + carboxyacetyl-[acyl-carrier protein] + Decanoyl-ACP (n-C10:0ACP) => 2 NADP(+) + acyl carrier protein + CO2 + Dodecanoyl-[acyl-carrier protein] + H2O [cytoplasm]. Genes: (TM_1724 and TM_0801 and TM_0798 and TM_0800 and TM_0802) or (TM_0801 and TM_0798 and TM_0800 and TM_0802 and TM_1169)
- Fatty acid biosynthesis (n-C14:0) (FASC140ACP): 2 NADPH + Dodecanoyl-[acyl-carrier protein] + carboxyacetyl-[acyl-carrier protein] => 2 NADP(+) + acyl carrier protein + CO2 + myristoyl-[acyl-carrier protein] + H2O [cytoplasm]. Genes: (TM_1724 and TM_0801 and TM_0798 and TM_0800 and TM_0802) or (TM_0801 and TM_0798 and TM_0800 and TM_0802 and TM_1169)
- Fatty acid biosynthesis (n-C16:0) (FASC160ACP): 2 NADPH + myristoyl-[acyl-carrier protein] + carboxyacetyl-[acyl-carrier protein] => 2 NADP(+) + acyl carrier protein + CO2 + palmitoyl-[acyl-carrier protein] + H2O [cytoplasm]. Genes: (TM_1724 and TM_0801 and TM_0798 and TM_0800 and TM_0802) or (TM_0801 and TM_0798 and TM_0800 and TM_0802 and TM_1169)
- Fatty acid biosynthesis (n-C18:0) (FASC180ACP): 2 NADPH + palmitoyl-[acyl-carrier protein] + carboxyacetyl-[acyl-carrier protein] => 2 NADP(+) + acyl carrier protein + CO2 + Octadecanoyl-ACP (n-C18:0ACP) + H2O [cytoplasm]. Genes: (TM_1724 and TM_0801 and TM_0798 and TM_0800 and TM_0802) or (TM_0801 and TM_0798 and TM_0800 and TM_0802 and TM_1169)
- Fatty acid biosynthesis (n-C14:1) (FASC141ACP): NADPH + Dodecanoyl-[acyl-carrier protein] + carboxyacetyl-[acyl-carrier protein] => NADP(+) + acyl carrier protein + CO2 + Cis-tetradec-7-enoyl-[acyl-carrier protein] (n-C14:1) + H2O [cytoplasm]. Genes: (TM_1724 and TM_0801 and TM_0798 and TM_0800 and TM_0802) or (TM_0801 and TM_0798 and TM_0800 and TM_0802 and TM_1169)
- Fatty acid biosynthesis (n-C16:1) (FASC161ACP): NADPH + myristoyl-[acyl-carrier protein] + carboxyacetyl-[acyl-carrier protein] => NADP(+) + acyl carrier protein + CO2 + Cis-hexadec-9-enoyl-[acyl-carrier protein] (n-C16:1) + H2O [cytoplasm]. Genes: (TM_1724 and TM_0801 and TM_0798 and TM_0800 and TM_0802) or (TM_0801 and TM_0798 and TM_0800 and TM_0802 and TM_1169)
- Fatty acid biosynthesis (n-C18:1) (FASC181ACP): NADPH + palmitoyl-[acyl-carrier protein] + carboxyacetyl-[acyl-carrier protein] => NADP(+) + acyl carrier protein + CO2 + Cis-octadec-11-enoyl-[acyl-carrier protein] (n-C18:1) + H2O [cytoplasm]. Genes: (TM_1724 and TM_0801 and TM_0798 and TM_0800 and TM_0802) or (TM_0801 and TM_0798 and TM_0800 and TM_0802 and TM_1169)
- Fatty acid biosynthesis (n-C18:2) (FASC182ACP): palmitoyl-[acyl-carrier protein] + carboxyacetyl-[acyl-carrier protein] => acyl carrier protein + CO2 + Octadecynoyl ACP n C182ACP + H2O [cytoplasm]. Genes: (TM_1724 and TM_0801 and TM_0798 and TM_0800 and TM_0802) or (TM_0801 and TM_0798 and TM_0800 and TM_0802 and TM_1169)
- Fatty acid biosynthesis (n-C20:0) (FASC200ACP): 2 NADPH + Octadecanoyl-ACP (n-C18:0ACP) + carboxyacetyl-[acyl-carrier protein] => 2 NADP(+) + acyl carrier protein + CO2 + Eicosanoyl-ACP (n-C20:0) + H2O [cytoplasm]. Genes: (TM_1724 and TM_0801 and TM_0798 and TM_0800 and TM_0802) or (TM_0801 and TM_0798 and TM_0800 and TM_0802 and TM_1169)
- Fatty acid biosynthesis (n-C20:1) (FASC201ACP): NADPH + Octadecanoyl-ACP (n-C18:0ACP) + carboxyacetyl-[acyl-carrier protein] => NADP(+) + acyl carrier protein + CO2 + Cis-eicosa-11-enoyl-[acyl-carrier protein] (n-C20:1) + H2O [cytoplasm]. Genes: (TM_1724 and TM_0801 and TM_0798 and TM_0800 and TM_0802) or (TM_0801 and TM_0798 and TM_0800 and TM_0802 and TM_1169)
- Fatty acid biosynthesis (n-C22:0) (FASC220ACP): 2 NADPH + Eicosanoyl-ACP (n-C20:0) + carboxyacetyl-[acyl-carrier protein] => 2 NADP(+) + acyl carrier protein + CO2 + Docosanoyl-ACP (n-C22:0) + H2O [cytoplasm]. Genes: (TM_1724 and TM_0801 and TM_0798 and TM_0800 and TM_0802) or (TM_0801 and TM_0798 and TM_0800 and TM_0802 and TM_1169)
- Fatty acid biosynthesis (n-C22:1) (FASC221ACP): NADPH + Eicosanoyl-ACP (n-C20:0) + carboxyacetyl-[acyl-carrier protein] => NADP(+) + acyl carrier protein + CO2 + Dosa-11-enoyl-ACP (n-C20:1) + H2O [cytoplasm]. Genes: (TM_1724 and TM_0801 and TM_0798 and TM_0800 and TM_0802) or (TM_0801 and TM_0798 and TM_0800 and TM_0802 and TM_1169)
- Fatty acid biosynthesis (n-C24:0) (FASC240ACP): 2 NADPH + Docosanoyl-ACP (n-C22:0) + carboxyacetyl-[acyl-carrier protein] => 2 NADP(+) + acyl carrier protein + CO2 + Tetracosanoyl-ACP (n-C24:0) + H2O [cytoplasm]. Genes: (TM_1724 and TM_0801 and TM_0798 and TM_0800 and TM_0802) or (TM_0801 and TM_0798 and TM_0800 and TM_0802 and TM_1169)
- Synthesis of 13,14-Dimethyloctacosanedioic acid (C30:0) (FASC300): palmitoyl-[acyl-carrier protein] + myristoyl-[acyl-carrier protein] => acyl carrier protein + 13,14-Dimethyloctacosanedioic acid ACP (C30:0 ACP) [cytoplasm]
- Synthesis of 15,16-Dimethyltriacontanedioic acid (C32:0) (FASC320): 2 palmitoyl-[acyl-carrier protein] => acyl carrier protein + 15,16-Dimethyltriacontanedioic acid ACP (C32:0 ACP) [cytoplasm]
- Alpha-fucosidase, cytosol (FUCASE): PA6 + H2O => alpha-L-fucose + De-Fuc form of PA6 [cytoplasm]. Genes: TM_0306
- Alpha-fucosidase, cytosol (FUCASE2): Keratan sulfate I + H2O => alpha-L-fucose + Keratan sulfate I, degradation product 1 [cytoplasm]. Genes: TM_0306
- Hydrolysis of galactomannan (GALMAN4): Galactomannan(n=4 repeat units mannose, alpha-1,4 man) + 3 H2O => alpha-D-galactose + 3 D-mannose [cytoplasm]. Genes: TM_1192 and TM_1624 and TM_1751 and TM_1752
- Hydrolysis of galactomannan (GALMAN6): Galactomannan(n=6 repeat units mannose, alpha-1,4 man) + 5 H2O => 2 alpha-D-galactose + 4 D-mannose [cytoplasm]. Genes: TM_1192 and TM_1624 and TM_1751 and TM_1752
- Hydrolysis of galactomannan (extracellular) (GALMAN600a_e): Galactomannan (n=600 repeat units mannose, alpha-1,4 man) + 149 H2O => 150 Galactomannan(n=4 repeat units mannose, alpha-1,4 man) [extracellular region]. Genes: TM_1227
- Hydrolysis of galactomannan (extracellular) (GALMAN600b_e): Galactomannan (n=600 repeat units mannose, alpha-1,4 man) + 99 H2O => 100 Galactomannan(n=6 repeat units mannose, alpha-1,4 man) [extracellular region]. Genes: TM_1227
- Hydrolysis of galactomannan (extracellular) (GALMAN600c_e): Galactomannan (n=600 repeat units mannose, alpha-1,4 man) + 124 H2O => 75 Galactomannan(n=4 repeat units mannose, alpha-1,4 man) + 50 Galactomannan(n=6 repeat units mannose, alpha-1,4 man) [extracellular region]. Genes: TM_1227
- (BIOMASS_Ecoli_TM): 0.136 UTP + 0.203 GTP + 0.126 CTP + 5e-05 acetyl-CoA + 3e-06 succinyl-CoA + 0.488 L-alanine + 0.09 L-histidine + 0.21 L-proline + 0.035 putrescine + 6e-06 CoA + 0.007 spermidine + 5e-05 NADH + 0.05 (6S)-5-methyl-5,6,7,8-tetrahydrofolate + 0.154 alpha-maltotetraose + 1e-05 FAD + 0.326 L-lysine + 0.428 L-leucine + 0.458 L-aspartate + 0.276 L-isoleucine + 0.001398 undecaprenyl diphosphate + 0.054 L-tryptophan + 0.00215 NAD(+) + 0.00013 NADP(+) + 0.001 AMP + 0.402 L-valine + 45.7318 ATP + 0.131 L-tyrosine + 0.0004 NADPH + 0.001398 Phosphatidylglycerophosphate (dihexadecanoyl, n-C16:0) + 0.241 L-threonine + 0.001398 13,14-Dimethyloctacosanedioic acid ACP (C30:0 ACP) + 0.001398 15,16-Dimethyltriacontanedioic acid ACP (C32:0 ACP) + 0.0276 Peptidoglycan subunit of Thermotoga maritima + 0.003495 Thermotoga maritima glycolipid 1 + 0.003495 Thermotoga maritima glycolipid 2 + 0.0247 dATP + 0.582 glycine + 0.0254 dGTP + 0.0254 dCTP + 0.25 L-glutamine + 0.0247 dTTP + 0.001398 1,2-dihexadecanoyl-sn-glycero-3-phosphate + 0.205 L-serine + 0.087 L-cysteine + 0.146 L-methionine + 0.281 L-arginine + 0.25 L-glutamate + 0.176 L-phenylalanine + 45.5608 H2O => biomass + 45.5608 ADP + 0.7302 diphosphate + 45.5628 phosphate [cytoplasm]

Group: reactions without an EC number
